A KEGG organism pathway
Organism: Lactobacillus helsingborgensis (Prokaryotes > Bacteria > Bacilli > Lactobacillus)
Genes are placed on KEGG's reference pathway by orthology. The organism may not use every step.

[Genes]
* DLD54_01160: NADH dehydrogenase FAD-containing subunit [K03885; EC 1.6.5.9]
* DLD54_03735: F0F1 ATP synthase subunit alpha [K02111; EC 7.1.2.2, 7.2.2.1]
* atpD (DLD54_03745): F0F1 ATP synthase subunit beta [K02112; EC 7.1.2.2, 7.2.2.1]
* DLD54_03740: F0F1 ATP synthase subunit gamma [K02115]
* DLD54_03730: F0F1 ATP synthase subunit delta [K02113]
* DLD54_03750: F0F1 ATP synthase subunit epsilon [K02114]
* DLD54_03715: F0F1 ATP synthase subunit
* atpF (DLD54_03725): ATP synthase F0 subunit [K02109]
* DLD54_03720: F0F1 ATP synthase subunit

This pathway is Oxidative phosphorylation - Lactobacillus helsingborgensis.
KEGG pathway lhs00190
Class: Metabolism > Energy metabolism

[Modules complete in this genome]
* F-type ATPase, prokaryotes and chloroplasts (M00157)
